Urea degradation in Streptomyces spectabilis

Class: Nitrogen metabolism. Proteins placed by automatic annotation (unreviewed entries).

Sub-pathway: CO(2) and NH(3) from urea (urease route)
Step 1 of 1: urease (EC 3.5.1.5). Genes: ureA (FHS40_000768, A0A516R3E9), ureC (FHS40_000766, A0A5P2X1Z7), ureB (FHS40_000767, A0A5P2X560), FHS40_003367 (A0A5P2XF59), ureC (FHS40_003366, A0A5P2XGR2)
  urea + 2 H2O + H(+) = hydrogencarbonate + 2 NH4(+) [RHEA:20557]
